Tricarboxylic acid cycle in Spizellomyces punctatus DAOM BR117

Class: Carbohydrate metabolism. Proteins placed by automatic annotation (unreviewed entries).

Sub-pathway: succinate from succinyl-CoA (ligase route)
Step 1 of 1: succinate--CoA ligase (ADP-forming) (EC 6.2.1.5). Genes: SPPG_04931 (A0A0L0HEU2)
  succinate + ATP + CoA = succinyl-CoA + ADP + phosphate [RHEA:17661]

Sub-pathway: fumarate from succinate (eukaryal route)
Step 1 of 1: succinate dehydrogenase (EC 1.3.5.1). Genes: SPPG_05875 (A0A0L0HD27), SPPG_01440 (A0A0L0HSD7)
  a quinone + succinate = fumarate + a quinol [RHEA:40523]

Not placed at a step:
Other members. Genes: SPPG_08580 (A0A0L0H4Y2), SPPG_06716 (A0A0L0HC24), SPPG_04557 (A0A0L0HGP2)
